Organism: Homo sapiens

Components:
SDHAF1 (Succinate dehydrogenase assembly factor 1, mitochondrial, UniProt A6NFY7)
PLA2G1B (Phospholipase A2, UniProt P04054)
KLHL22 (Kelch-like protein 22, UniProt Q53GT1)
SCARF2 (Scavenger receptor class F member 2, UniProt Q96GP6)

hu.MAP: huMAP3_14007.1
Evidence: machine learning method evidence used in automatic assertion (ECO:0008004)

Complex: Predicted complex KLHL22-PLA2G1B-SCARF2-SDHAF1
Complex Portal accession: CPX-15165